Vitamins and Cofactor Biosynthesis in Lactobacillus silagei JCM 19001 IWT126
Subsystem of EMBL GEMs Lactobacillus silagei JCM 19001 IWT126, a genome-scale metabolic model of Lactobacillus silagei JCM 19001 IWT126. It holds 4 reactions and 2 genes.
The model file names no subsystems; reactions are grouped by the subsystem or pathway that their identifiers have in BiGG, VMH, KEGG or MetaCyc, so a group may be only a fragment of its pathway.

1. Hydroxymethylpyrimidine kinase (CTP) (HMPK2)
   4-Amino-5-hydroxymethyl-2-methylpyrimidine + CTP => 4-Amino-2-methyl-5-phosphomethylpyrimidine + CDP + H+  (cytosol)
   Genes: WP_089136147.1

2. Hydroxymethylpyrimidine kinase (UTP) (HMPK3)
   4-Amino-5-hydroxymethyl-2-methylpyrimidine + UTP => 4-Amino-2-methyl-5-phosphomethylpyrimidine + H+ + UDP  (cytosol)
   Genes: WP_089136147.1

3. Hydroxymethylpyrimidine kinase (GTP) (HMPK4)
   4-Amino-5-hydroxymethyl-2-methylpyrimidine + GTP => 4-Amino-2-methyl-5-phosphomethylpyrimidine + GDP + H+  (cytosol)
   Genes: WP_089136147.1

4. Phosphopantothenate-cysteine ligase (PPNCL), EC 6.3.2.5
   D-4'-Phosphopantothenate + CTP + L-Cysteine => N-((R)-4-Phosphopantothenoyl)-L-cysteine + CDP + H+ + Phosphate  (cytosol)
   Genes: WP_089136589.1

Genes: WP_089136147.1, WP_089136589.1